acetaldehyde biosynthesis I

Organism: Camptotheca acuminata
Source: CacuminataCyc enzyme list, placed on PMN pathways by enzyme name (computationally predicted pathway/genome database)

Identifier: PWY-6333
Synonyms: anoxic acetaldehyde biosynthesis; flooding related acetaldehyde biosynthesis
Pathway class: Acetaldehyde Biosynthesis
Linked pathways: pyruvate -> glycolysis I (from glucose 6-phosphate)
Evidence in the reference record: experimental
References: PMID 12857811

Summary (from the reference record of this pathway):
Acetaldehyde is one of the products that are released by plants into the atmosphere. This compound is reactive and of immense interest to atmospheric chemists, who are not able to account for large amounts of biogenic acetaldehyde [PMID 19538397]. This pathway describes the biosynthesis of acetaldehyde under flooding conditions. Under these conditions acetaldehyde is primarily emmited from the roots. One source of acetaldehyde is ethanol, which is produced under anoxic conditions. The ethanol is reduced to acetaldehyde by alcohol dehydrogenase enzymes. Another source for acetaldehyde is pyruvate. The roots use glycosis as the main source of ATP under flooding, resulting in pyruvate formation. The pyruvate is decarboxylated by the pyruvate decarboxylase (PDC) to form acetaldehyde. Pyruvic decarboxylase (PDC) is essential for the survival of plants under anaerobic conditions [PMID 8806407]. Sequence comparison of cis-regulating signals of acetaldehyde dehydrogenase (adh) from different species such as Nicotiana tabacum, Pisum sativum and Zea mays showed that a short stretch of the promoter region may be involved in the anaerobic regulation of plant adh genes [PMID 3309331].

Steps:
1. ethanol + NAD+ <=> acetaldehyde + NADH + H+ (EC 1.1.1.1; ALCOHOL-DEHYDROG-RXN)
   enzyme: alcohol dehydrogenase, encoded by CACGENE07548, CACGENE07574, CACGENE08401, CACGENE09425, CACGENE09426, CACGENE09428, CACGENE09429, CACGENE09430, CACGENE10654, CACGENE27340, CACGENE12702, CACGENE14340, CACGENE15808, CACGENE15810, CACGENE01005, CACGENE04749, CACGENE25047

Genes (17): CACGENE07548, CACGENE07574, CACGENE08401, CACGENE09425, CACGENE09426, CACGENE09428, CACGENE09429, CACGENE09430, CACGENE10654, CACGENE27340, CACGENE12702, CACGENE14340, CACGENE15808, CACGENE15810, CACGENE01005, CACGENE04749, CACGENE25047
